MapMan bin: Cell wall organisation > cellulose > cellulose modification > class-B endo-1,4-beta-glucanase
Species: Fragaria vesca
Database: MapMan bin assignment (PLAZA 5.0)
Identifier: 21.1.3.1
Parent bin: Cell wall organisation > cellulose > cellulose modification

Genes assigned to this bin (5):
FvH4_2g00590, FvH4_2g00600, FvH4_2g00610, FvH4_2g25990, FvH4_4g33940
